PRPP biosynthesis

Organism: Dokdonia sp. MED134
Source: GCF_000152925Cyc (gene list; steps from MetaCyc) (computationally predicted pathway/genome database)

Identifier: PWY0-662
Synonyms: PRPP biosynthesis,5-phosphoribosyl 1-pyrophosphate biosynthesis
Pathway class: Sugar Phosphate Biosynthesis
Part of: superpathway of histidine, purine, and pyrimidine biosynthesis
Linked pathways: D-ribose 5-phosphate -> pentose phosphate pathway (non-oxidative branch) I -> ribose phosphorylation
Expected taxonomic range: Eukaryota; Archaea; Bacteria

Reactions in order:
1. D-ribose 5-phosphate + ATP => H+ + 5-phospho-α-D-ribose 1-diphosphate + AMP (EC 2.7.6.1; PRPPSYN-RXN)

Genes (1): MED134_RS08305
